CTP biosynthesis via de novo pathway in Aeromicrobium choanae

Class: Pyrimidine metabolism. Proteins placed by automatic annotation (unreviewed entries).

Sub-pathway: UDP from UMP (UMPK route)
Step 1 of 1: UMP kinase (EC 2.7.4.22). Genes: pyrH (SAMN06295964_0256, A0A1T4YNP2)
  UMP + ATP = UDP + ADP [RHEA:24400]

Sub-pathway: CTP from UDP
Step 2 of 2: CTP synthase (glutamine hydrolyzing) (EC 6.3.4.2). Genes: pyrG (SAMN06295964_2249, A0A1T4Z3J2)
  UTP + L-glutamine + ATP + H2O = CTP + L-glutamate + ADP + phosphate + 2 H(+) [RHEA:26426]
  L-glutamine + H2O = L-glutamate + NH4(+) [RHEA:15889]
  UTP + NH4(+) + ATP = CTP + ADP + phosphate + 2 H(+) [RHEA:16597]
